Organism: Schrenkiella parvula
Source: MapMan bin assignment (PLAZA 5.0)

Genes assigned to this bin (1):
- Sp5g12980

MapMan bin: Protein translocation > endoplasmic reticulum > co-translational insertion system > SRP (signal recognition particle) complex > component SRP9
Identifier: 23.3.1.1.3
Parent bin: Protein translocation > endoplasmic reticulum > co-translational insertion system > SRP (signal recognition particle) complex
